A KEGG organism pathway
Organism: Sphingobium yanoikuyae (Prokaryotes > Bacteria > Alphaproteobacteria > Sphingobium)
The steps and any description are KEGG's general ones. This genome's genes are matched to them by orthology.

Genes:
* A6768_05280: sugar transferase [K20997]
* A6768_06265: sugar transferase [K20997]
* A6768_08510: sugar transferase [K20997]
* A6768_24985: sugar transferase [K20997]
* A6768_02205: serine acetyltransferase [K00640; EC 2.3.1.30]
* A6768_06165: serine acetyltransferase [K00640; EC 2.3.1.30]
* A6768_25005: hypothetical protein [K00640; EC 2.3.1.30]
* A6768_08575: polysaccharide biosynthesis protein GumH [K13657; EC 2.4.1.252]
* A6768_08600: polysaccharide biosynthesis protein GumK [K13659; EC 2.4.1.264]
* A6768_00200: transposase [K13665]
* A6768_00215: hypothetical protein [K13665]
* A6768_08590: glycosyl transferase [K16555; EC 2.4.-.-]
* A6768_08580: glycosyl transferase [K16562; EC 2.4.-.-]

The pathway described above: Exopolysaccharide biosynthesis - Sphingobium yanoikuyae
KEGG pathway sya00543
Class: Metabolism > Glycan biosynthesis and metabolism

Extracellular polysaccharides or exopolysaccharides (EPS) are diverse macromolecules synthesized by microorganisms and secreted into the surrounding environment. Major parts of biofilms for bacterial communities are formed by exopolysaccharides, such as colonic acid, alginate, Psl polysaccharide, poly-N-acetyl-glucosamine and vibrio polysaccharide. Other examples of EPSs include amylovoran and stewartan in plant-pathogenic bacteria, as well as industrially used xanthan.
